EMBL GEMs Tessaracoccus flavescens SST 39T: Starch and sucrose metabolism
Organism: Tessaracoccus flavescens SST 39T
3 reactions and 3 genes.
The model file names no subsystems; reactions are grouped by the subsystem or pathway that their identifiers have in BiGG, VMH, KEGG or MetaCyc, so a group may be only a fragment of its pathway.

reaction | equation | compartment | EC | gene rule | PMID
BGLA: Beta-glucosidase | H2O + Cellobiose => 2 D-Glucose | cytosol | 3.2.1.74 | WP_077348230.1 | -
MALT: Alpha glucosidase | H2O + Maltose => 2 D-Glucose | cytosol | 3.2.1.20 | WP_077347318.1 | -
MPL: Maltose phosphorylase | Maltose + Phosphate => D-Glucose + Beta D Glucose 1 phosphate | cytosol | 2.4.1.8 | WP_077351419.1 | -